L-homocysteine biosynthesis in Flavimobilis marinus

Class: Amino-acid biosynthesis. Proteins placed by automatic annotation (unreviewed entries).

Sub-pathway: L-homocysteine from S-adenosyl-L-homocysteine
Step 1 of 1: adenosylhomocysteinase (EC 3.13.2.1). Genes: ahcY (SAMN04488035_2353, A0A1I2HG53)
  S-adenosyl-L-homocysteine + H2O = L-homocysteine + adenosine [RHEA:21708]
